MapMan bin: Photosynthesis > photophosphorylation > linear electron flow > ferredoxin-NADP reductase (FNR) activity > FNR membrane-tethering > FNR-interacting protein (TIC62)
Species: Asparagus officinalis
Database: MapMan bin assignment (PLAZA 5.0)
Identifier: 1.1.5.2.2.2
Parent bin: Photosynthesis > photophosphorylation > linear electron flow > ferredoxin-NADP reductase (FNR) activity > FNR membrane-tethering

Genes assigned to this bin (1):
- evm.TU.AsparagusV1_08.1505.V1.1
